A KEGG organism pathway
Organism: Francisella orientalis Toba 04 (Prokaryotes > Bacteria > other Gammaproteobacteria > Francisella)
The steps and any description are KEGG's general ones. This genome's genes are matched to them by orthology.

## Reactions
- L-Methionine => S-Adenosyl-L-methionine. Orthophosphate + Diphosphate + S-Adenosyl-L-methionine <=> ATP + L-Methionine + H2O (R00177, EC 2.5.1.6). Catalysed by S-adenosylmethionine synthetase: OOM_0638.
- 3-Dehydroshikimate => 3,5-Dehydroshikimate. 3-Dehydroshikimate + NADP+ <=> 3,5-Dehydroshikimate + NADPH + H+ (R12885, EC 1.1.1.25). Catalysed by shikimate dehydrogenase: OOM_0052.

This pathway is Biosynthesis of various plant secondary metabolites - Francisella orientalis Toba 04.
KEGG pathway fna00999
Class: Metabolism > Biosynthesis of other secondary metabolites
